Fatty acid biosynthesis in Azospirillum cavernae

Class: Lipid metabolism. Proteins placed by automatic annotation (unreviewed entries).

Member: enoyl-[acyl-carrier-protein] reductase (NADH) (EC 1.3.1.9). Genes: fabI (D3877_03480, A0A418W102), fabI (D3877_05570, A0A418W226)
  a 2,3-saturated acyl-[ACP] + NAD(+) = a (2E)-enoyl-[ACP] + NADH + H(+) [RHEA:10240]
Member: beta-ketoacyl-[acyl-carrier-protein] synthase III (EC 2.3.1.180). Genes: fabH (D3877_19610, A0A418VYR3)
  malonyl-[ACP] + acetyl-CoA + H(+) = 3-oxobutanoyl-[ACP] + CO2 + CoA [RHEA:12080]
Member: 3-oxoacyl-[acyl-carrier-protein] reductase (EC 1.1.1.100). Genes: fabG (D3877_04755, A0A418W1P2)
  a (3R)-hydroxyacyl-[ACP] + NADP(+) = a 3-oxoacyl-[ACP] + NADPH + H(+) [RHEA:17397]
Member: beta-ketoacyl-[acyl-carrier-protein] synthase I (EC 2.3.1.41); beta-ketoacyl-[acyl-carrier-protein] synthase II (EC 2.3.1.179). Genes: fabF (D3877_04745, A0A418W1M5)
  a fatty acyl-[ACP] + malonyl-[ACP] + H(+) = a 3-oxoacyl-[ACP] + holo-[ACP] + CO2 [RHEA:22836]
  (9Z)-hexadecenoyl-[ACP] + malonyl-[ACP] + H(+) = 3-oxo-(11Z)-octadecenoyl-[ACP] + holo-[ACP] + CO2 [RHEA:55040]
Other members. Genes: acpP (D3877_04750, A0A418W1W5), accB (D3877_06540, A0A418W2M3)
